A KEGG organism pathway
Organism: Ahaetulla prasina (Asian vine snake) (Eukaryotes > Animals > Reptiles > Squamata)
Derived from the reference map by orthology, which does not show that the pathway is active here.

Reactions:
Phenylpyruvate <=> L-Phenylalanine. L-Phenylalanine + 2-Oxoglutarate <=> Phenylpyruvate + L-Glutamate (R00694, EC 2.6.1.1, 2.6.1.5). Catalysed by tyrosine aminotransferase: TAT (131184414); aspartate aminotransferase, cytoplasmic: GOT1 (131201196), GOT1L1 (131203606); aspartate aminotransferase, mitochondrial: GOT2 (131184181).
Phenylpyruvate => 2-Hydroxyphenylacetate. Phenylpyruvate + Oxygen <=> 2-Hydroxyphenylacetate + CO2 (R01372, EC 1.13.11.27). Catalysed by 4-hydroxyphenylpyruvate dioxygenase: HPD (131185824).
Phenylpyruvate <=> 2-Hydroxy-3-phenylpropenoate (R01378, EC 5.3.2.1). Catalysed by phenylpyruvate tautomerase: MIF (131185685).
L-Phenylalanine => Phenylpyruvate. L-Phenylalanine + H2O + Oxygen <=> Phenylpyruvate + Ammonia + Hydrogen peroxide (R00689, EC 1.4.3.2). Catalysed by L-amino-acid oxidase: 131190293, 131190406, 131190410, 131191202.
L-Phenylalanine => Phenethylamine. L-Phenylalanine <=> Phenethylamine + CO2 (R00699, EC 4.1.1.28). Catalysed by aromatic-L-amino-acid/L-tryptophan decarboxylase: DDC (131197519).
Phenethylamine <=> Phenylacetaldehyde. Phenethylamine + Oxygen + H2O <=> Phenylacetaldehyde + Ammonia + Hydrogen peroxide (R02613, EC 1.4.3.21, 1.4.3.4). Catalysed by monoamine oxidase: 131199935, 131200274; primary-amine oxidase: 131196899, 131198547, 131200693, 131201318, 131201319, 131201320.
L-Phenylalanine => L-Tyrosine. Tetrahydrobiopterin + L-Phenylalanine + Oxygen <=> Dihydrobiopterin + L-Tyrosine + H2O (R01795, EC 1.14.16.1). Catalysed by phenylalanine-4-hydroxylase: PAH (131202439).

Name of this pathway: Phenylalanine metabolism - Ahaetulla prasina (Asian vine snake)
KEGG pathway apri00360
Class: Metabolism > Amino acid metabolism
